# Other glycan degradation - Escherichia ruysiae
KEGG pathway eruy00511
Organism: Escherichia ruysiae (Prokaryotes > Bacteria > Enterobacteria > Escherichia)
Genes are placed on KEGG's reference pathway by orthology. The organism may not use every step.
Class: Metabolism > Glycan biosynthesis and metabolism

## Genes
- lacZ (OSH18_07680): beta-galactosidase [K01190; EC 3.2.1.23]
- ebgA (OSH18_16225): beta-galactosidase subunit alpha [K12111; EC 3.2.1.23]
- OSH18_16220: beta-galactosidase subunit beta [K12112]
